MapMan bin: RNA biosynthesis > transcriptional regulation > transcription factor (LFY)
Species: Spirodela polyrhiza
Database: MapMan bin assignment (MapMan store resource 545)
Identifier: 15.5.37
Parent bin: RNA biosynthesis > transcriptional regulation

Genes assigned to this bin (1):
- spipo32g0007500
